DNA replication in Ligilactobacillus aviarius

Class: Genetic information processing. Proteins placed by automatic annotation (unreviewed entries).

Member: ribonucleoside-diphosphate reductase (EC 1.17.4.1). Genes: nrdF (LAV01_05950, A0A179C5J1), nrdE (LAV01_05930, A0A510WT51)
  a 2'-deoxyribonucleoside 5'-diphosphate + [thioredoxin]-disulfide + H2O = a ribonucleoside 5'-diphosphate + [thioredoxin]-dithiol [RHEA:23252]
